Organism: Polycladomyces abyssicola. Proteins placed by automatic annotation (unreviewed entries).

Member: pyridoxal 5'-phosphate synthase (glutamine hydrolyzing) (EC 4.3.3.6). Genes: pdxS_1 (JIR001_00120, A0A8D5UD97), pdxS_2 (JIR001_10390, A0A8D5ZND0)
  aldehydo-D-ribose 5-phosphate + D-glyceraldehyde 3-phosphate + L-glutamine = pyridoxal 5'-phosphate + L-glutamate + phosphate + 3 H2O + H(+) [RHEA:31507]
Member: pyridoxal 5'-phosphate synthase (glutamine hydrolyzing) (EC 4.3.3.6); glutaminase (EC 3.5.1.2). Genes: pdxT (JIR001_00130, A0A8D5UDS4)
  aldehydo-D-ribose 5-phosphate + D-glyceraldehyde 3-phosphate + L-glutamine = pyridoxal 5'-phosphate + L-glutamate + phosphate + 3 H2O + H(+) [RHEA:31507]
  L-glutamine + H2O = L-glutamate + NH4(+) [RHEA:15889]

Pathway: pyridoxal 5'-phosphate biosynthesis (cofactor biosynthesis) in Polycladomyces abyssicola.
